Nitrate reduction (assimilation) in Mycobacterium celatum

Class: Nitrogen metabolism. Proteins placed by automatic annotation (unreviewed entries).

Member: assimilatory sulfite reductase (ferredoxin) (EC 1.8.7.1). Genes: AWB95_01140 (A0A1X1RWZ1)
  hydrogen sulfide + 6 oxidized [2Fe-2S]-[ferredoxin] + 3 H2O = sulfite + 6 reduced [2Fe-2S]-[ferredoxin] + 7 H(+) [RHEA:23132]
